Methanofuran biosynthesis in Methanohalophilus portucalensis FDF-1

Class: Cofactor biosynthesis. Proteins placed by automatic annotation (unreviewed entries).

Member: (5-formylfuran-3-yl)methyl phosphate synthase (EC 4.2.3.153). Genes: mfnB (SAMN06264941_0324, A0A1L9C1V4)
  2 D-glyceraldehyde 3-phosphate = 4-(hydroxymethyl)-2-furancarboxaldehyde phosphate + phosphate + 2 H2O [RHEA:43536]
